One subsystem of AGORA2 Rubrobacter xylanophilus DSM 9941, a genome-scale metabolic model of Rubrobacter xylanophilus DSM 9941, version 2.01: 10 reactions and 7 genes.

- H2O + O-Phospho-4-hydroxy-L-threonine => 4-Hydroxy-L-threonine + phosphate in the cytosol. 4-Hydroxy-L-threonine synthase (EC 4.2.3.1), encoded by RXYL_RS15595.
- D-Erythrose 4-phosphate + H2O + NAD+ <=> 4-Phospho-D-erythronate + 2 H+ + NADH in the cytosol. Erythrose 4-phosphate dehydrogenase (EC 1.2.1.72), encoded by RXYL_RS10070.
- NAD+ + O-Phospho-4-hydroxy-L-threonine <=> 2-Amino-3-oxo-4-phosphonooxybutyrate + H+ + NADH in the cytosol. NAD-dependent threonine 4-phosphate dehydrogenase (EC 1.1.1.262), encoded by RXYL_RS14940.
- Glyceraldehyde 3-phosphate + L-glutamine + D-ribulose 5-phosphate(2-) => L-glutamate + 3 H2O + H+ + phosphate + Pyridoxal 5-phosphate in the cytosol. Pyridoxine biosynthesis glutamine amidotransferase (EC 2.4.2.-), encoded by RXYL_RS06720 or RXYL_RS06715.
- ATP + Pyridoxamine => ADP + H+ + Pyridoxamine 5-phosphate in the cytosol. Pyridoxamine Kinase (EC 2.7.1.35), encoded by RXYL_RS03050.
- H2O + O2 + Pyridoxamine 5-phosphate => Hydrogen peroxide + Ammonium + Pyridoxal 5-phosphate in the cytosol. Pyridoxamine 5-Phosphate Oxidase (EC 1.4.3.5), encoded by RXYL_RS11895.
- ATP + Pyridoxal => ADP + H+ + Pyridoxal 5-phosphate in the cytosol. Pyridoxal Kinase (EC 2.7.1.35), encoded by RXYL_RS03050.
- ATP + Pyridoxine => ADP + H+ + Pyridoxine 5-phosphate in the cytosol. Pyridoxine Kinase (EC 2.7.1.35), encoded by RXYL_RS03050.
- O2 + Pyridoxine 5-phosphate => Hydrogen peroxide + Pyridoxal 5-phosphate in the cytosol. Pyridoxine 5-Phosphate Oxidase (EC 1.4.3.5), encoded by RXYL_RS11895.
- NAD+ + Pyridoxine 5-phosphate => H+ + NADH + Pyridoxal 5-phosphate in the cytosol. pyridoxine 5-phosphate oxidase (anaerboic (EC 1.4.3.5), no gene assigned.

Genes: RXYL_RS15595, RXYL_RS10070, RXYL_RS11895, RXYL_RS14940, RXYL_RS06720, RXYL_RS06715, RXYL_RS03050

Subsystem: Vitamin B6 metabolism